Transport, Inner Membrane in Pacificimonas flava JLT2012
Subsystem of EMBL GEMs Pacificimonas flava JLT2012, a genome-scale metabolic model of Pacificimonas flava JLT2012. It holds 93 reactions and 22 genes.
The model file names no subsystems; reactions are grouped by the subsystem or pathway that their identifiers have in BiGG, VMH, KEGG or MetaCyc, so a group may be only a fragment of its pathway.

1. 2-Acyl-sn-glycero-3-phosphoethanolamine (n-C12:0) transporter via facilitated diffusion (periplasm) (2AGPE120tipp)
   2-Acyl-sn-glycero-3-phosphoethanolamine (n-C12:0) [periplasm] → 2-Acyl-sn-glycero-3-phosphoethanolamine (n-C12:0) [cytosol]

2. 2-Acyl-sn-glycero-3-phosphoethanolamine (n-C14:0) transporter via facilitated diffusion (periplasm) (2AGPE140tipp)
   2-Acyl-sn-glycero-3-phosphoethanolamine (n-C14:0) [periplasm] → 2-Acyl-sn-glycero-3-phosphoethanolamine (n-C14:0) [cytosol]

3. 2-Acyl-sn-glycero-3-phosphoethanolamine (n-C14:1) transporter via facilitated diffusion (periplasm) (2AGPE141tipp)
   2-Acyl-sn-glycero-3-phosphoethanolamine (n-C14:1) [periplasm] → 2-Acyl-sn-glycero-3-phosphoethanolamine (n-C14:1) [cytosol]

4. 2-Acyl-sn-glycero-3-phosphoethanolamine (n-C16:0) transporter via facilitated diffusion (periplasm) (2AGPE160tipp)
   2-Acyl-sn-glycero-3-phosphoethanolamine (n-C16:0) [periplasm] → 2-Acyl-sn-glycero-3-phosphoethanolamine (n-C16:0) [cytosol]

5. 2-Acyl-sn-glycero-3-phosphoethanolamine (n-C16:1) transporter via facilitated diffusion (periplasm) (2AGPE161tipp)
   2-Acyl-sn-glycero-3-phosphoethanolamine (n-C16:1) [periplasm] → 2-Acyl-sn-glycero-3-phosphoethanolamine (n-C16:1) [cytosol]

6. 2-Acyl-sn-glycero-3-phosphoethanolamine (n-C18:0) transporter via facilitated diffusion (periplasm) (2AGPE180tipp)
   2-Acyl-sn-glycero-3-phosphoethanolamine (n-C18:0) [periplasm] → 2-Acyl-sn-glycero-3-phosphoethanolamine (n-C18:0) [cytosol]

7. 2-Acyl-sn-glycero-3-phosphoethanolamine (n-C18:1) transporter via facilitated diffusion (periplasm) (2AGPE181tipp)
   2-Acyl-sn-glycero-3-phosphoethanolamine (n-C18:1) [periplasm] → 2-Acyl-sn-glycero-3-phosphoethanolamine (n-C18:1) [cytosol]

8. 2-Acyl-sn-glycero-3-phosphoglycerol (n-C12:0) transporter via facilitated diffusion (periplasm) (2AGPG120tipp)
   2-Acyl-sn-glycero-3-phosphoglycerol (n-C12:0) [periplasm] → 2-Acyl-sn-glycero-3-phosphoglycerol (n-C12:0) [cytosol]

9. 2-Acyl-sn-glycero-3-phosphoglycerol (n-C14:0) transporter via facilitated diffusion (periplasm) (2AGPG140tipp)
   2-Acyl-sn-glycero-3-phosphoglycerol (n-C14:0) [periplasm] → 2-Acyl-sn-glycero-3-phosphoglycerol (n-C14:0) [cytosol]

10. 2-Acyl-sn-glycero-3-phosphoglycerol (n-C14:1) transporter via facilitated diffusion (periplasm) (2AGPG141tipp)
   2-Acyl-sn-glycero-3-phosphoglycerol (n-C14:1) [periplasm] → 2-Acyl-sn-glycero-3-phosphoglycerol (n-C14:1) [cytosol]

11. 2-Acyl-sn-glycero-3-phosphoglycerol (n-C16:0) transporter via facilitated diffusion (periplasm) (2AGPG160tipp)
   2-Acyl-sn-glycero-3-phosphoglycerol (n-C16:0) [periplasm] → 2-Acyl-sn-glycero-3-phosphoglycerol (n-C16:0) [cytosol]

12. 2-Acyl-sn-glycero-3-phosphoglycerol (n-C16:1) transporter via facilitated diffusion (periplasm) (2AGPG161tipp)
   2-Acyl-sn-glycero-3-phosphoglycerol (n-C16:1) [periplasm] → 2-Acyl-sn-glycero-3-phosphoglycerol (n-C16:1) [cytosol]

13. 2-Acyl-sn-glycero-3-phosphoglycerol (n-C18:0) transporter via facilitated diffusion (periplasm) (2AGPG180tipp)
   2-Acyl-sn-glycero-3-phosphoglycerol (n-C18:0) [periplasm] → 2-Acyl-sn-glycero-3-phosphoglycerol (n-C18:0) [cytosol]

14. 2-Acyl-sn-glycero-3-phosphoglycerol (n-C18:1) transporter via facilitated diffusion (periplasm) (2AGPG181tipp)
   2-Acyl-sn-glycero-3-phosphoglycerol (n-C18:1) [periplasm] → 2-Acyl-sn-glycero-3-phosphoglycerol (n-C18:1) [cytosol]

15. 4 hydroxyphenylacetate transport in via proton symport periplasm (4HOXPACt2pp)
   H+ [periplasm] + 4-Hydroxyphenylacetate [periplasm] → H+ [cytosol] + 4-Hydroxyphenylacetate [cytosol]
   Genes: WP_088713367.1

16. D-alanyl-D-alanine (DalaDala) transport via ABC system (periplasm) (ALAALAabcpp)
   ATP [cytosol] + H2O [cytosol] + D-Alanyl-D-alanine [periplasm] → ADP [cytosol] + D-Alanyl-D-alanine [cytosol] + H+ [cytosol] + Phosphate [cytosol]

17. Arsenite transporter via sodium antiport (periplasm) (ASO3t4pp)
   Arsenite [cytosol] + Sodium [periplasm] → Sodium [cytosol] + Arsenite [periplasm]
   Genes: WP_088712229.1

18. L-aspartate transport in via proton symport (periplasm) (ASPt2pp)
   L-Aspartate [periplasm] + H+ [periplasm] → L-Aspartate [cytosol] + H+ [cytosol]
   Genes: WP_088711633.1 or WP_088712249.1

19. Benzaldehyde transport in via proton symport (periplasm) (BZALt2pp)
   H+ [periplasm] + Benzaldehyde [periplasm] → H+ [cytosol] + Benzaldehyde [cytosol]

20. Benzoate transport in via proton symport (periplasm) (BZt1pp)
   H+ [periplasm] + Benzoate [periplasm] → H+ [cytosol] + Benzoate [cytosol]
   Genes: WP_088710823.1

21. Catechol transport via diffusion   periplasm (CATECHOLtpp)
   Catechol [periplasm] ⇌ Catechol [cytosol]

22. CO2 transporter via diffusion (periplasm) (CO2tpp)
   CO2 [periplasm] ⇌ CO2 [cytosol]
   Genes: none (spontaneous)

23. Conyferyl alcohol transport via diffusion   periplasm (CONFRLtpp)
   Coniferol [periplasm] ⇌ Coniferol [cytosol]

24. L-carnitine outward transport (H+ antiport) (CRNt2rpp)
   L-Carnitine [periplasm] + H+ [periplasm] ⇌ L-Carnitine [cytosol] + H+ [cytosol]
   Genes: WP_088713607.1

25. D-alanine transport in via proton symport (periplasm) (DALAt2pp)
   D-Alanine [periplasm] + H+ [periplasm] → D-Alanine [cytosol] + H+ [cytosol]

26. Ethanol reversible transport via diffusion (periplasm) (ETOHtrpp)
   Ethanol [periplasm] ⇌ Ethanol [cytosol]
   Genes: none (spontaneous)

27. Fatty-acid--CoA ligase (isobutanoate transport via vectoral Co-A coupling) (FACOAL40It2pp)
   ATP [cytosol] + Coenzyme A [cytosol] + H+ [periplasm] + Isobutyrate [periplasm] → AMP [cytosol] + H+ [cytosol] + Diphosphate [cytosol] + Isobutyryl-CoA [cytosol]
   Genes: WP_088713222.1

28. Fatty-acid--CoA ligase (butanoate transport via vectoral Co-A coupling) (FACOAL40t2pp)
   ATP [cytosol] + Coenzyme A [cytosol] + Butyrate (n-C4:0) [periplasm] + H+ [periplasm] → AMP [cytosol] + Butanoyl-CoA [cytosol] + H+ [cytosol] + Diphosphate [cytosol]
   Genes: WP_088713222.1

29. Fatty-acid--CoA ligase (isovalerate transport via vectoral Co-A coupling) (FACOAL50It2pp)
   ATP [cytosol] + Coenzyme A [cytosol] + H+ [periplasm] + 3-Methylbutanoic acid [periplasm] → AMP [cytosol] + H+ [cytosol] + Diphosphate [cytosol] + Isovaleryl-CoA [cytosol]
   Genes: WP_088713222.1

30. Iron (II) transport via ABC system (GTP) (periplasm) (FE2Gabcpp)
   GTP [cytosol] + H2O [cytosol] + Fe2+ [periplasm] → Fe2+ [cytosol] + GDP [cytosol] + H+ [cytosol] + Phosphate [cytosol]
   Genes: WP_088712909.1

31. Iron (III) transport via ABC system (GTP) (periplasm) (FE3Gabcpp)
   GTP [cytosol] + H2O [cytosol] + Fe3+ [periplasm] → Fe3+ [cytosol] + GDP [cytosol] + H+ [cytosol] + Phosphate [cytosol]
   Genes: WP_088712909.1

32. Enterochelin transport2 via ABC system periplasm (FEENTER2tpp)
   ATP [cytosol] + Enterochelin [cytosol] + H2O [cytosol] → ADP [cytosol] + H+ [cytosol] + Phosphate [cytosol] + Enterochelin [periplasm]
   Genes: WP_088712604.1

33. Enterochelin transport (secretion) (FEENTERtpp)
   Enterochelin [cytosol] + H+ [periplasm] → H+ [cytosol] + Enterochelin [periplasm]
   Genes: WP_088712592.1

34. Formamide transport (FOAMtrpp)
   Formamide [cytosol] ⇌ Formamide [periplasm]

35. Sn-glycerol-3-phosphoethanolamine transport via ABC system (periplasm) (G3PEabcpp)
   ATP [cytosol] + H2O [cytosol] + Sn-Glycero-3-phosphoethanolamine [periplasm] → ADP [cytosol] + Sn-Glycero-3-phosphoethanolamine [cytosol] + H+ [cytosol] + Phosphate [cytosol]

36. Sn-glycerol-3-phosphoglycerol transport via ABC system (periplasm) (G3PGabcpp)
   ATP [cytosol] + H2O [cytosol] + Glycerophosphoglycerol [periplasm] → ADP [cytosol] + Glycerophosphoglycerol [cytosol] + H+ [cytosol] + Phosphate [cytosol]

37. D-galacturonate transport via proton symport, reversible (periplasm) (GALURt2rpp)
   D-Galacturonate [periplasm] + H+ [periplasm] ⇌ D-Galacturonate [cytosol] + H+ [cytosol]
   Genes: WP_088713072.1

38. D-glucuronate transport via proton symport, reversible (periplasm) (GLCURt2rpp)
   D-Glucuronate [periplasm] + H+ [periplasm] ⇌ D-Glucuronate [cytosol] + H+ [cytosol]
   Genes: WP_088713072.1

39. L-glutamate transport via proton symport, reversible (periplasm) (GLUt2rpp)
   L-Glutamate [periplasm] + H+ [periplasm] ⇌ L-Glutamate [cytosol] + H+ [cytosol]
   Genes: WP_088711633.1 or WP_088712249.1

40. Glycerol-3-phosphate : phosphate antiporter (periplasm) (GLYC3Pt6pp)
   Phosphate [cytosol] + Glycerol 3-phosphate [periplasm] → Glycerol 3-phosphate [cytosol] + Phosphate [periplasm]

41. Glycerol transport via channel (periplasm) (GLYCtpp)
   Glycerol [cytosol] ⇌ Glycerol [periplasm]
   Genes: none (spontaneous)

42. H2O transport via diffusion (periplasm) (H2Otpp)
   H2O [periplasm] ⇌ H2O [cytosol]
   Genes: none (spontaneous)

43. Hexanoate transport via proton symport, reversible (periplasm) (HEXt2rpp)
   H+ [periplasm] + Hexanoate (n-C6:0) [periplasm] ⇌ H+ [cytosol] + Hexanoate (n-C6:0) [cytosol]

44. L-alanyl-D-glutamate transport in via proton symport (periplasm) (LALADGLUtpp)
   L-alanine-D-glutamate [periplasm] + H+ [periplasm] → L-alanine-D-glutamate [cytosol] + H+ [cytosol]
   Genes: WP_088711398.1

45. L-alanyl-L-glutamate transport in via proton symport (periplasm) (LALALGLUtpp)
   L-alanine-L-glutamate [periplasm] + H+ [periplasm] → L-alanine-L-glutamate [cytosol] + H+ [cytosol]
   Genes: WP_088711398.1

46. Methanol reversible transport via diffusion (periplasm) (MEOHtrpp)
   Methanol [periplasm] ⇌ Methanol [cytosol]
   Genes: none (spontaneous)

47. Phosphatidate transport via ABC system (n-C12:0, periplasm) (PA120abcpp)
   ATP [cytosol] + H2O [cytosol] + 1,2-didodecanoyl-sn-glycerol 3-phosphate [cytosol] → ADP [cytosol] + H+ [cytosol] + Phosphate [cytosol] + 1,2-didodecanoyl-sn-glycerol 3-phosphate [periplasm]
   Genes: WP_088712442.1 or WP_088713293.1

48. Phosphatidate transport via ABC system (n-C14:0, periplasm) (PA140abcpp)
   ATP [cytosol] + H2O [cytosol] + 1,2-ditetradecanoyl-sn-glycerol 3-phosphate [cytosol] → ADP [cytosol] + H+ [cytosol] + Phosphate [cytosol] + 1,2-ditetradecanoyl-sn-glycerol 3-phosphate [periplasm]
   Genes: WP_088712442.1 or WP_088713293.1

49. Phosphatidate transport via ABC system (n-C14:1, periplasm) (PA141abcpp)
   ATP [cytosol] + H2O [cytosol] + 1,2-ditetradec-7-enoyl-sn-glycerol 3-phosphate [cytosol] → ADP [cytosol] + H+ [cytosol] + Phosphate [cytosol] + 1,2-ditetradec-7-enoyl-sn-glycerol 3-phosphate [periplasm]
   Genes: WP_088712442.1 or WP_088713293.1

50. Phosphatidate transport via ABC system (n-C16:0, periplasm) (PA160abcpp)
   ATP [cytosol] + H2O [cytosol] + 1,2-dihexadecanoyl-sn-glycerol 3-phosphate [cytosol] → ADP [cytosol] + H+ [cytosol] + Phosphate [cytosol] + 1,2-dihexadecanoyl-sn-glycerol 3-phosphate [periplasm]
   Genes: WP_088712442.1 or WP_088713293.1

51. Phosphatidate transport via ABC system (n-C16:1, periplasm) (PA161abcpp)
   ATP [cytosol] + H2O [cytosol] + 1,2-dihexadec-9-enoyl-sn-glycerol 3-phosphate [cytosol] → ADP [cytosol] + H+ [cytosol] + Phosphate [cytosol] + 1,2-dihexadec-9-enoyl-sn-glycerol 3-phosphate [periplasm]
   Genes: WP_088712442.1 or WP_088713293.1

52. Phosphatidate transport via ABC system (n-C18:0, periplasm) (PA180abcpp)
   ATP [cytosol] + H2O [cytosol] + 1,2-dioctadecanoyl-sn-glycerol 3-phosphate [cytosol] → ADP [cytosol] + H+ [cytosol] + Phosphate [cytosol] + 1,2-dioctadecanoyl-sn-glycerol 3-phosphate [periplasm]
   Genes: WP_088712442.1 or WP_088713293.1

53. Phosphatidate transport via ABC system (n-C18:1, periplasm) (PA181abcpp)
   ATP [cytosol] + H2O [cytosol] + 1,2-dioctadec-11-enoyl-sn-glycerol 3-phosphate [cytosol] → ADP [cytosol] + H+ [cytosol] + Phosphate [cytosol] + 1,2-dioctadec-11-enoyl-sn-glycerol 3-phosphate [periplasm]
   Genes: WP_088712442.1 or WP_088713293.1

54. Phosphatidylethanolamine transport via ABC system (n-C12:0, periplasm) (PE120abcpp)
   ATP [cytosol] + H2O [cytosol] + Phosphatidylethanolamine (didodecanoyl, n-C12:0) [cytosol] → ADP [cytosol] + H+ [cytosol] + Phosphate [cytosol] + Phosphatidylethanolamine (didodecanoyl, n-C12:0) [periplasm]
   Genes: WP_088712442.1 or WP_088713293.1

55. Phosphatidylethanolamine transport via ABC system (n-C14:0, periplasm) (PE140abcpp)
   ATP [cytosol] + H2O [cytosol] + Phosphatidylethanolamine (ditetradecanoyl, n-C14:0) [cytosol] → ADP [cytosol] + H+ [cytosol] + Phosphate [cytosol] + Phosphatidylethanolamine (ditetradecanoyl, n-C14:0) [periplasm]
   Genes: WP_088712442.1 or WP_088713293.1

56. Phosphatidylethanolamine transport via ABC system (n-C14:1, periplasm) (PE141abcpp)
   ATP [cytosol] + H2O [cytosol] + Phosphatidylethanolamine (ditetradec-7-enoyl, n-C14:1) [cytosol] → ADP [cytosol] + H+ [cytosol] + Phosphate [cytosol] + Phosphatidylethanolamine (ditetradec-7-enoyl, n-C14:1) [periplasm]
   Genes: WP_088712442.1 or WP_088713293.1

57. Phosphatidylethanolamine transport via ABC system (n-C16:0, periplasm) (PE160abcpp)
   ATP [cytosol] + H2O [cytosol] + Phosphatidylethanolamine (dihexadecanoyl, n-C16:0) [cytosol] → ADP [cytosol] + H+ [cytosol] + Phosphate [cytosol] + Phosphatidylethanolamine (dihexadecanoyl, n-C16:0) [periplasm]
   Genes: WP_088712442.1 or WP_088713293.1

58. Phosphatidylethanolamine transport via ABC system (n-C16:1, periplasm) (PE161abcpp)
   ATP [cytosol] + H2O [cytosol] + Phosphatidylethanolamine (dihexadec-9enoyl, n-C16:1) [cytosol] → ADP [cytosol] + H+ [cytosol] + Phosphate [cytosol] + Phosphatidylethanolamine (dihexadec-9enoyl, n-C16:1) [periplasm]
   Genes: WP_088712442.1 or WP_088713293.1

59. Phosphatidylethanolamine transport via ABC system (n-C18:0, periplasm) (PE180abcpp)
   ATP [cytosol] + H2O [cytosol] + Phosphatidylethanolamine (dioctadecanoyl, n-C18:0) [cytosol] → ADP [cytosol] + H+ [cytosol] + Phosphate [cytosol] + Phosphatidylethanolamine (dioctadecanoyl, n-C18:0) [periplasm]
   Genes: WP_088712442.1 or WP_088713293.1

60. Phosphatidylethanolamine transport via ABC system (n-C18:1, periplasm) (PE181abcpp)
   ATP [cytosol] + H2O [cytosol] + Phosphatidylethanolamine (dioctadec-11-enoyl, n-C18:1) [cytosol] → ADP [cytosol] + H+ [cytosol] + Phosphate [cytosol] + Phosphatidylethanolamine (dioctadec-11-enoyl, n-C18:1) [periplasm]
   Genes: WP_088712442.1 or WP_088713293.1

61. Phosphatidylglycerol transport via ABC system (n-C12:0, periplasm) (PG120abcpp)
   ATP [cytosol] + H2O [cytosol] + Phosphatidylglycerol (didodecanoyl, n-C12:0) [cytosol] → ADP [cytosol] + H+ [cytosol] + Phosphate [cytosol] + Phosphatidylglycerol (didodecanoyl, n-C12:0) [periplasm]
   Genes: WP_088712442.1 or WP_088713293.1

62. Phosphatidylglycerol transport via ABC system (n-C14:0, periplasm) (PG140abcpp)
   ATP [cytosol] + H2O [cytosol] + Phosphatidylglycerol (ditetradecanoyl, n-C14:0) [cytosol] → ADP [cytosol] + H+ [cytosol] + Phosphate [cytosol] + Phosphatidylglycerol (ditetradecanoyl, n-C14:0) [periplasm]
   Genes: WP_088712442.1 or WP_088713293.1

63. Phosphatidylglycerol transport via ABC system (n-C14:1, periplasm) (PG141abcpp)
   ATP [cytosol] + H2O [cytosol] + Phosphatidylglycerol (ditetradec-7-enoyl, n-C14:1) [cytosol] → ADP [cytosol] + H+ [cytosol] + Phosphate [cytosol] + Phosphatidylglycerol (ditetradec-7-enoyl, n-C14:1) [periplasm]
   Genes: WP_088712442.1 or WP_088713293.1

64. Phosphatidylglycerol transport via ABC system (n-C16:0, periplasm) (PG160abcpp)
   ATP [cytosol] + H2O [cytosol] + Phosphatidylglycerol (dihexadecanoyl, n-C16:0) [cytosol] → ADP [cytosol] + H+ [cytosol] + Phosphate [cytosol] + Phosphatidylglycerol (dihexadecanoyl, n-C16:0) [periplasm]
   Genes: WP_088712442.1 or WP_088713293.1

65. Phosphatidylglycerol transport via ABC system (n-C16:1, periplasm) (PG161abcpp)
   ATP [cytosol] + H2O [cytosol] + Phosphatidylglycerol (dihexadec-9-enoyl, n-C16:1) [cytosol] → ADP [cytosol] + H+ [cytosol] + Phosphate [cytosol] + Phosphatidylglycerol (dihexadec-9-enoyl, n-C16:1) [periplasm]
   Genes: WP_088712442.1 or WP_088713293.1

66. Phosphatidylglycerol transport via ABC system (n-C18:0, periplasm) (PG180abcpp)
   ATP [cytosol] + H2O [cytosol] + Phosphatidylglycerol (dioctadecanoyl, n-C18:0) [cytosol] → ADP [cytosol] + H+ [cytosol] + Phosphate [cytosol] + Phosphatidylglycerol (dioctadecanoyl, n-C18:0) [periplasm]
   Genes: WP_088712442.1 or WP_088713293.1

67. Phosphatidylglycerol transport via ABC system (n-C18:1, periplasm) (PG181abcpp)
   ATP [cytosol] + H2O [cytosol] + Phosphatidylglycerol (dioctadec-11-enoyl, n-C18:1) [cytosol] → ADP [cytosol] + H+ [cytosol] + Phosphate [cytosol] + Phosphatidylglycerol (dioctadec-11-enoyl, n-C18:1) [periplasm]
   Genes: WP_088712442.1 or WP_088713293.1

68. Phosphatidylglycerophosphate transport via ABC system (n-C12:0, periplasm) (PGP120abcpp)
   ATP [cytosol] + H2O [cytosol] + Phosphatidylglycerophosphate (didodecanoyl, n-C12:0) [cytosol] → ADP [cytosol] + H+ [cytosol] + Phosphate [cytosol] + Phosphatidylglycerophosphate (didodecanoyl, n-C12:0) [periplasm]
   Genes: WP_088712442.1 or WP_088713293.1

69. Phosphatidylglycerophosphate transport via ABC system (n-C14:0, periplasm) (PGP140abcpp)
   ATP [cytosol] + H2O [cytosol] + Phosphatidylglycerophosphate (ditetradecanoyl, n-C14:0) [cytosol] → ADP [cytosol] + H+ [cytosol] + Phosphate [cytosol] + Phosphatidylglycerophosphate (ditetradecanoyl, n-C14:0) [periplasm]
   Genes: WP_088712442.1 or WP_088713293.1

70. Phosphatidylglycerophosphate transport via ABC system (n-C14:1, periplasm) (PGP141abcpp)
   ATP [cytosol] + H2O [cytosol] + Phosphatidylglycerophosphate (ditetradec-7-enoyl, n-C14:1) [cytosol] → ADP [cytosol] + H+ [cytosol] + Phosphate [cytosol] + Phosphatidylglycerophosphate (ditetradec-7-enoyl, n-C14:1) [periplasm]
   Genes: WP_088712442.1 or WP_088713293.1

71. Phosphatidylglycerophosphate transport via ABC system (n-C16:0, periplasm) (PGP160abcpp)
   ATP [cytosol] + H2O [cytosol] + Phosphatidylglycerophosphate (dihexadecanoyl, n-C16:0) [cytosol] → ADP [cytosol] + H+ [cytosol] + Phosphate [cytosol] + Phosphatidylglycerophosphate (dihexadecanoyl, n-C16:0) [periplasm]
   Genes: WP_088712442.1 or WP_088713293.1

72. Phosphatidylglycerophosphate transport via ABC system (n-C16:1, periplasm) (PGP161abcpp)
   ATP [cytosol] + H2O [cytosol] + Phosphatidylglycerophosphate (dihexadec-9-enoyl, n-C16:1) [cytosol] → ADP [cytosol] + H+ [cytosol] + Phosphate [cytosol] + Phosphatidylglycerophosphate (dihexadec-9-enoyl, n-C16:1) [periplasm]
   Genes: WP_088712442.1 or WP_088713293.1

73. Phosphatidylglycerophosphate transport via ABC system (n-C18:0, periplasm) (PGP180abcpp)
   ATP [cytosol] + H2O [cytosol] + Phosphatidylglycerophosphate (dioctadecanoyl, n-C18:0) [cytosol] → ADP [cytosol] + H+ [cytosol] + Phosphate [cytosol] + Phosphatidylglycerophosphate (dioctadecanoyl, n-C18:0) [periplasm]
   Genes: WP_088712442.1 or WP_088713293.1

74. Phosphatidylglycerophosphate transport via ABC system (n-C18:1, periplasm) (PGP181abcpp)
   ATP [cytosol] + H2O [cytosol] + Phosphatidylglycerophosphate (dioctadec-11-enoyl, n-C18:1) [cytosol] → ADP [cytosol] + H+ [cytosol] + Phosphate [cytosol] + Phosphatidylglycerophosphate (dioctadec-11-enoyl, n-C18:1) [periplasm]
   Genes: WP_088712442.1 or WP_088713293.1

75. Inorganic diphosphatase (one proton translocation) (periplasm) (PPA_1pp), EC 3.6.1.1
   H2O [cytosol] + Diphosphate [cytosol] → 2 Phosphate [cytosol] + H+ [periplasm]
   Genes: WP_088712409.1

76. Na+/Propionate symporter (periplasm) (PPAt4pp)
   Sodium [periplasm] + Propionate (n-C3:0) [periplasm] → Sodium [cytosol] + Propionate (n-C3:0) [cytosol]

77. L-proline reversible transport via proton symport (periplasm) (PROt2rpp)
   H+ [periplasm] + L-Proline [periplasm] ⇌ H+ [cytosol] + L-Proline [cytosol]
   Genes: WP_088713607.1

78. Salmochelin S4 transport via ABC system periplasm (SALCHS4abcpp)
   ATP [cytosol] + H2O [cytosol] + Salmochelin-S4 [cytosol] → ADP [cytosol] + H+ [cytosol] + Phosphate [cytosol] + Salmochelin-S4 [periplasm]
   Genes: WP_088712604.1

79. Shikimate transport in via proton symport (periplasm) (SKMt2pp)
   H+ [periplasm] + Shikimate [periplasm] → H+ [cytosol] + Shikimate [cytosol]
   Genes: WP_088713607.1

80. Taurine transport via ABC system (periplasm) (TAURabcpp), EC 3.6.3.36
   ATP [cytosol] + H2O [cytosol] + Taurine [periplasm] → ADP [cytosol] + H+ [cytosol] + Phosphate [cytosol] + Taurine [cytosol]

81. Vanillinproton symport transport (VNLNpp)
   H+ [periplasm] + Vanillin [periplasm] ⇌ H+ [cytosol] + Vanillin [cytosol]

82. Arsenate reversible transport via symport (periplasm) (ASO4rt2rpp)
   H+ [periplasm] + Arsenate [periplasm] ⇌ Arsenate [cytosol] + H+ [cytosol]

83. Arsenate transporter via sodium antiport (periplasm) (ASO4t4pp)
   Arsenate [cytosol] + Sodium [periplasm] → Sodium [cytosol] + Arsenate [periplasm]
   Genes: WP_088712229.1

84. D-carnitine outward transport (H+ antiport) (CRNDt2rpp)
   D-Carnitine [periplasm] + H+ [periplasm] ⇌ D-Carnitine [cytosol] + H+ [cytosol]
   Genes: WP_088713607.1

85. L-carnitine/D-carnitine antiporter (periplasm) (CRNt8pp)
   D-Carnitine [cytosol] + L-Carnitine [periplasm] → L-Carnitine [cytosol] + D-Carnitine [periplasm]

86. L-cysteine uptake via ABC system (periplasm) (CYSabcpp), EC 3.6.3.21
   ATP [cytosol] + H2O [cytosol] + L-Cysteine [periplasm] → ADP [cytosol] + L-Cysteine [cytosol] + H+ [cytosol] + Phosphate [cytosol]

87. L-cysteine export via facilitated transport (CYStpp)
   L-Cysteine [cytosol] → L-Cysteine [periplasm]
   Genes: WP_088710861.1

88. D-arabinose transport via proton symport (periplasm) (DARBt2rpp)
   H+ [periplasm] + D Arabinose [periplasm] → H+ [cytosol] + D Arabinose [cytosol]
   Genes: WP_088712860.1

89. D-arabinose transport via proton antiport (periplasm) (DARBt3ipp)
   H+ [periplasm] + D Arabinose [cytosol] → H+ [cytosol] + D Arabinose [periplasm]

90. Indole transport via proton symport, irreversible (periplasm) (INDOLEt2pp)
   H+ [cytosol] + Indole [cytosol] → H+ [periplasm] + Indole [periplasm]
   Genes: WP_088713723.1 or (WP_088713637.1 and WP_088713723.1) or (WP_088713723.1 and WP_088713724.1) or (WP_088713091.1 and WP_088713723.1 and WP_088713724.1)

91. Indole transport via proton symport, reversible (periplasm) (INDOLEt2rpp)
   H+ [periplasm] + Indole [periplasm] ⇌ H+ [cytosol] + Indole [cytosol]

92. Melibiose transport in via symport (periplasm) (MELIBt2pp)
   H+ [periplasm] + Melibiose [periplasm] → H+ [cytosol] + Melibiose [cytosol]
   Genes: WP_088711642.1

93. Melibiose transport in via antiport (periplasm) (MELIBt3ipp)
   Melibiose [cytosol] + H+ [periplasm] → H+ [cytosol] + Melibiose [periplasm]

Genes: WP_088713367.1, WP_088712229.1, WP_088711633.1, WP_088712249.1, WP_088710823.1, WP_088713607.1, WP_088710861.1, WP_088712860.1, WP_088713222.1, WP_088712909.1, WP_088712604.1, WP_088712592.1, WP_088713072.1, WP_088713723.1, WP_088713637.1, WP_088713724.1, WP_088713091.1, WP_088711398.1, WP_088711642.1, WP_088712442.1, WP_088713293.1, WP_088712409.1